# verapamil pharmacodynamics pathway

Organism: Rattus rattus
Source: Rat Genome Database Pathway Ontology annotations
Evidence codes: ISO sequence orthology

The pathway of verapamil-target interaction and of the biochemical or physiological responses to drug. The drug is an L-type calcium channel blocker used in the treatment of hypertension and other cardiovascular conditions. Genetic variations can cause differences in the response of the organism to the drug.

Genes annotated directly: ISO from SMPDB (52):
- Abcc8 (ATP binding cassette subfamily C member 8)
- Abcc9 (ATP binding cassette subfamily C member 9)
- Adrb1 (adrenoceptor beta 1)
- Agtr1 (angiotensin II receptor type 1)
- Atp1a1 (ATPase Na+/K+ transporting subunit alpha 1)
- Atp1a3 (ATPase Na+/K+ transporting subunit alpha 3)
- Atp1b1 (ATPase Na+/K+ transporting subunit beta 1)
- Atp1b2 (ATPase Na+/K+ transporting subunit beta 2)
- Atp1b3 (ATPase Na+/K+ transporting subunit beta 3)
- Atp1b4 (ATPase Na+/K+ transporting family member beta 4)
- Atp2a2 (ATPase sarcoplasmic/endoplasmic reticulum Ca2+ transporting 2)
- Cacna1c (calcium voltage-gated channel subunit alpha1 C)
- Cacna1g (calcium voltage-gated channel subunit alpha1 G)
- Cacna1h (calcium voltage-gated channel subunit alpha1 H)
- Cacna2d2 (calcium voltage-gated channel auxiliary subunit alpha2delta 2)
- Cacnb1 (calcium voltage-gated channel auxiliary subunit beta 1)
- Chrm2 (cholinergic receptor muscarinic 2)
- Dlg1 (discs large MAGUK scaffold protein 1)
- Fxyd2 (FXYD domain containing ion transport regulator 2)
- Hcn4 (hyperpolarization activated cyclic nucleotide gated potassium channel 4)
- Itpr1 (inositol 1,4,5-trisphosphate receptor type 1)
- Kcna5 (potassium voltage-gated channel subfamily A member 5)
- Kcnd3 (potassium voltage-gated channel subfamily D member 3)
- Kcne1 (potassium voltage-gated channel subfamily E regulatory subunit 1)
- Kcne2 (potassium voltage-gated channel subfamily E regulatory subunit 2)
- Kcnh2 (potassium voltage-gated channel subfamily H member 2)
- Kcnip2 (potassium voltage-gated channel interacting protein 2)
- Kcnj11 (potassium inwardly rectifying channel subfamily J member 11)
- Kcnj2 (potassium inwardly rectifying channel subfamily J member 2)
- Kcnj3 (potassium inwardly rectifying channel subfamily J member 3)
- Kcnj5 (potassium inwardly rectifying channel subfamily J member 5)
- Kcnj8 (potassium inwardly rectifying channel subfamily J member 8)
- Kcnk1 (potassium two pore domain channel subfamily K member 1)
- Mylk (myosin light chain kinase)
- Plcb1 (phospholipase C beta 1)
- Pln (phospholamban)
- Prkaca (protein kinase cAMP-activated catalytic subunit alpha)
- Prkar1a (protein kinase cAMP-dependent type I regulatory subunit alpha)
- Ryr2 (ryanodine receptor 2)
- Scn5a (sodium voltage-gated channel alpha subunit 5)
- Slc8a1 (solute carrier family 8 member A1)
- Snta1 (syntrophin alpha 1)
- Sntb1 (syntrophin beta 1)
- Sntb2 (syntrophin beta 2)
- Tnnc1 (troponin C1, slow skeletal and cardiac type)
- Tnnc2 (troponin C2, fast skeletal type)
- Tnni2 (troponin I2, fast skeletal type)
- Tnni3 (troponin I3, cardiac type)
- Tnnt1 (troponin T1, slow skeletal type)
- Tnnt3 (troponin T3, fast skeletal type)
- Tpm1 (tropomyosin 1)
- Tpm2 (tropomyosin 2)

Identifier: PW:0001687
Parent terms: is a verapamil drug pathway
